Prostaglandin biosynthesis in Ardeotis kori

Class: Lipid metabolism. Proteins placed by automatic annotation (unreviewed entries).

Member: prostaglandin-E synthase (EC 5.3.99.3). Genes: Ptges2 (ARDKOR_R13146, A0A7K8L361)
  prostaglandin H2 = prostaglandin E2 [RHEA:12893]
  prostaglandin H2 = (12S)-hydroxy-(5Z,8E,10E)-heptadecatrienoate + malonaldehyde [RHEA:48644]
Member. Genes: Ptgs1 (ARDKOR_R02386, A0A7K8LFG5)
  (9Z,12Z)-octadecadienoate + AH2 + O2 = (9S)-hydroxy-(10E,12Z)-octadecadienoate + A + H2O [RHEA:75459]
  (9Z,12Z)-octadecadienoate + AH2 + O2 = (13S)-hydroxy-(9Z,11E)-octadecadienoate + A + H2O [RHEA:75451]
  (9Z,12Z)-octadecadienoate + AH2 + O2 = (13R)-hydroxy-(9Z,11E)-octadecadienoate + A + H2O [RHEA:75455]
  (9Z,12Z)-octadecadienoate + AH2 + O2 = (9R)-hydroxy-(10E,12Z)-octadecadienoate + A + H2O [RHEA:75447]
